Organism: Vireo altiloquus. Proteins placed by automatic annotation (unreviewed entries).

Other members. Genes: Pisd (VIRALT_R03324, A0A7K5L7L0), Pcyt2 (VIRALT_R04775, A0A7K5L9D9)

Pathway: phosphatidylethanolamine biosynthesis (phospholipid metabolism) in Vireo altiloquus.
